7,8-dihydroneopterin triphosphate biosynthesis in Pontixanthobacter gangjinensis

Class: Cofactor biosynthesis. Proteins placed by automatic annotation (unreviewed entries).

Sub-pathway: 7,8-dihydroneopterin triphosphate from GTP
Step 1 of 1: GTP cyclohydrolase I (EC 3.5.4.16). Genes: folE (GRI36_09930, A0A6I4SMS1)
  GTP + H2O = 7,8-dihydroneopterin 3'-triphosphate + formate + H(+) [RHEA:17473]
